Pathway: Arginine and proline metabolism - Fannyhessea vaginae
KEGG pathway fvg00330
Organism: Fannyhessea vaginae (Prokaryotes > Bacteria > Actinomycetota > Fannyhessea)
The steps and any description are KEGG's general ones. This genome's genes are matched to them by orthology.
Class: Metabolism > Amino acid metabolism

Proline biosynthesis, glutamate => proline (module M00015, complete in this genome):
1. L-Glutamate => L-Glutamyl 5-phosphate. ATP + L-Glutamate <=> ADP + L-Glutamyl 5-phosphate (R00239, EC 2.7.2.11). Catalysed by glutamate 5-kinase: proB (I6G91_01530).
2. L-Glutamyl 5-phosphate => L-Glutamate 5-semialdehyde. L-Glutamate 5-semialdehyde + Orthophosphate + NADP+ <=> L-Glutamyl 5-phosphate + NADPH + H+ (R03313, EC 1.2.1.41). Catalysed by glutamate-5-semialdehyde dehydrogenase: I6G91_01535.
3. L-Glutamate 5-semialdehyde <=> (S)-1-Pyrroline-5-carboxylate. L-Glutamate 5-semialdehyde <=> (S)-1-Pyrroline-5-carboxylate + H2O (R03314). Non-enzymatic.
4. (S)-1-Pyrroline-5-carboxylate <=> L-Proline. L-Proline + NADP+ <=> (S)-1-Pyrroline-5-carboxylate + NADPH + H+ (R01251, EC 1.5.1.2). Catalysed by pyrroline-5-carboxylate reductase: proC (I6G91_00770).

Further reactions:
  S-Adenosylmethioninamine + Putrescine => Spermidine. S-Adenosylmethioninamine + Putrescine <=> 5'-Methylthioadenosine + Spermidine (R01920, EC 2.5.1.16). Catalysed by spermidine synthase: I6G91_05235.
  N4-Acetylaminobutanal => 4-Acetamidobutanoate. N4-Acetylaminobutanal + NAD+ + H2O <=> 4-Acetamidobutanoate + NADH + H+ (R05050, EC 1.2.1.3). Catalysed by aldehyde dehydrogenase (NAD+): I6G91_00230.
  (S)-1-Pyrroline-5-carboxylate <=> L-Proline. L-Proline + NAD+ <=> (S)-1-Pyrroline-5-carboxylate + NADH + H+ (R01248, EC 1.5.1.2). Catalysed by pyrroline-5-carboxylate reductase: proC.
  4-Aminobutyraldehyde => 4-Aminobutanoate. 4-Aminobutyraldehyde + NADP+ + H2O <=> 4-Aminobutanoate + NADPH + H+ (R01986, EC 1.2.1.3). Catalysed by aldehyde dehydrogenase (NAD+): I6G91_00230.
  4-Aminobutyraldehyde => 4-Aminobutanoate. 4-Aminobutyraldehyde + NAD+ + H2O <=> 4-Aminobutanoate + NADH + H+ (R02549, EC 1.2.1.3). Catalysed by aldehyde dehydrogenase (NAD+): I6G91_00230.
  L-1-Pyrroline-3-hydroxy-5-carboxylate => Hydroxyproline. Hydroxyproline + NAD+ <=> L-1-Pyrroline-3-hydroxy-5-carboxylate + NADH + H+ (R03291, EC 1.5.1.2). Catalysed by pyrroline-5-carboxylate reductase: proC.
  L-1-Pyrroline-3-hydroxy-5-carboxylate => Hydroxyproline. Hydroxyproline + NADP+ <=> L-1-Pyrroline-3-hydroxy-5-carboxylate + NADPH + H+ (R03293, EC 1.5.1.2). Catalysed by pyrroline-5-carboxylate reductase: proC.
  L-erythro-4-Hydroxyglutamate => (4R)-4-Hydroxy-2-oxoglutarate. L-erythro-4-Hydroxyglutamate + 2-Oxoglutarate <=> (4R)-4-Hydroxy-2-oxoglutarate + L-Glutamate (R05052, EC 2.6.1.1). Catalysed by aspartate aminotransferase: I6G91_04025.
  Peptide => L-Proline. Peptide + H2O <=> L-Proline + Peptide (R00135, EC 3.4.11.5). Catalysed by proline iminopeptidase: I6G91_03390.

Modules complete in this genome:
  Proline biosynthesis, glutamate => proline (M00015)
